One subsystem of AGORA2 Pirellula staleyi DSM 6068, a genome-scale metabolic model of Pirellula staleyi DSM 6068, version 2.01: 4 reactions and 4 genes.
Reactions are grouped by the subsystem they have in other AGORA2 strains.

reaction | equation | compartment | EC | gene rule | PMID
Aminobutyraldehyde Dehydrogenase | 4-Aminobutanal + H2O + NAD+ -> 4-Aminobutanoate + 2 H+ + NADH | cytoplasm | 1.2.1.-, 1.2.1.19, 1.2.1.3 | PSTA_RS10100 or PSTA_RS11780 or PSTA_RS22120 | -
4-Aminobutyraldehyde:nad[c]+ oxidoreductase | 4-Aminobutanal + H2O + NADP+ <-> 4-Aminobutanoate + 2 H+ + NADPH | cytoplasm | 1.2.1.3 | PSTA_RS22120 or PSTA_RS10100 or PSTA_RS11780 | -
Aspartate 1-Decarboxylase | L-aspartate + H+ -> beta-alanine + CO2 | cytoplasm | 4.1.1.11, 4.1.1.15 | PSTA_RS03795 | -
Beta-Aminopropion Aldehyde:NAD+ Oxidoreductase | beta-Aminopropion aldehyde + H2O + NAD+ -> beta-alanine + 2 H+ + NADH | cytoplasm | - | PSTA_RS22120 or PSTA_RS11780 or PSTA_RS10100 | -

Genes: PSTA_RS10100, PSTA_RS11780, PSTA_RS22120, PSTA_RS03795

Subsystem: Beta-alanine metabolism